# Tryptophan metabolism - Limnobaculum zhutongyuii
KEGG pathway prag00380
Organism: Limnobaculum zhutongyuii (Prokaryotes > Bacteria > Enterobacteria > Limnobaculum)
Projected from a reference pathway through KEGG orthologs, so not all of it need apply to this organism.
Class: Metabolism > Amino acid metabolism

Reactions:
3-Hydroxyanthranilate => Cinnavalininate. 2 3-Hydroxyanthranilate + 4 Oxygen <=> Cinnavalininate + 2 Superoxide + 2 Hydrogen peroxide + 2 H+ (R02670, EC 1.11.1.6). Catalysed by catalase: EKN56_05620.
Indole-3-acetaldehyde => Indole-3-acetate. Indole-3-acetaldehyde + NAD+ + H2O <=> Indole-3-acetate + NADH + H+ (R02678, EC 1.2.1.3). Catalysed by aldehyde dehydrogenase (NAD+): EKN56_14825.
2-Oxoadipate => Glutaryl-CoA. 2-Oxoadipate + CoA + NAD+ <=> Glutaryl-CoA + CO2 + NADH + H+ (R01933, EC 1.2.1.-). Catalysed by dihydrolipoyl dehydrogenase: lpdA (EKN56_13765), EKN56_00760; 2-oxoglutarate dehydrogenase E2 component (dihydrolipoamide succinyltransferase): odhB (EKN56_10685).
Acetoacetyl-CoA => Acetyl-CoA. 2 Acetyl-CoA <=> CoA + Acetoacetyl-CoA (R00238, EC 2.3.1.9). Catalysed by acetyl-CoA C-acetyltransferase: EKN56_15035, EKN56_18045, EKN56_01460.
5-Hydroxyindoleacetaldehyde => 5-Hydroxyindoleacetate. 5-Hydroxyindoleacetaldehyde + NAD+ + H2O <=> 5-Hydroxyindoleacetate + H+ + NADH (R04903, EC 1.2.1.3). Catalysed by aldehyde dehydrogenase (NAD+): EKN56_14825.
